EMBL GEMs Prochlorococcus marinus str MIT 9211 MIT9211: Murein Biosynthesis
Organism: Prochlorococcus marinus str MIT 9211 MIT9211
5 reactions and 4 genes.
The model file names no subsystems; reactions are grouped by the subsystem or pathway that their identifiers have in BiGG, VMH, KEGG or MetaCyc, so a group may be only a fragment of its pathway.

reaction | equation | compartment | EC | gene rule | PMID
N-Acetylneuraminate pyruvate-lyase | N-Acetyl-D-mannosamine + H2O + Phosphoenolpyruvate → N-Acetylneuraminate + Phosphate | cytosol | 2.5.1.56 | WP_012195797.1 | -
Murein D,D-carboxypeptidase (murein5p4p) (periplasm) | H2O + Two linked disacharide pentapeptide and tetrapeptide murein units (uncrosslinked, middle of chain) → D-Alanine + Two linked disacharide tetrapeptide murein units (uncrosslinked, middle of chain) | periplasm | 3.4.16.4 | WP_012195432.1 | -
Murein L,D-carboxypeptidase (murein4p4p) (periplasm) | H2O + Two linked disacharide tetrapeptide murein units (uncrosslinked, middle of chain) → D-Alanine + Two linked disacharide tetrapeptide and tripeptide murein units (uncrosslinked, middle of chain) | periplasm | 3.4.17.13 | - | -
Murein polymerizing transglycosylase | 2 Undecaprenyl-diphospho-N-acetylmuramoyl-(N-acetylglucosamine)-L-ala-D-glu-meso-2,6-diaminopimeloyl-D-ala-D-ala [cytosol] → 2 H+ [cytosol] + 2 Undecaprenyl diphosphate [cytosol] + Two linked disacharide pentapeptide murein units (uncrosslinked, middle of chain) [periplasm] | several | - | WP_012194977.1 | -
Murein crosslinking transpeptidase 1A:(A2pm->D-ala) (periplasm) | Two linked disacharide pentapeptide murein units (uncrosslinked, middle of chain) → D-Alanine + Two disacharide linked murein units, pentapeptide crosslinked tetrapeptide (A2pm->D-ala) (middle of chain) | periplasm | - | WP_012194599.1 | -

Genes: WP_012195797.1, WP_012194599.1, WP_012195432.1, WP_012194977.1